Organism: Tenacibaculum aiptasiae. Proteins placed by automatic annotation (unreviewed entries).

Other members. Genes: efp (F7018_03320, A0A7J5AP16)

Pathway: polypeptide chain elongation (protein biosynthesis) in Tenacibaculum aiptasiae.
